TRNA-queuosine biosynthesis in Allostigmatella aurantiaca

Class: tRNA modification. Proteins placed by automatic annotation (unreviewed entries).

Member: preQ1 synthase (EC 1.7.1.13). Genes: queF (SAMN05444354_119103, A0A1H7ZQD1)
  7-aminomethyl-7-carbaguanine + 2 NADP(+) = 7-cyano-7-carbaguanine + 2 NADPH + 3 H(+) [RHEA:13409]
Member: tRNA-guanosine(34) preQ1 transglycosylase (EC 2.4.2.29). Genes: tgt (SAMN05444354_11113, A0A1H7VB74), tgt (SAMN05444354_111180, A0A1H7VND3)
  7-aminomethyl-7-carbaguanine + guanosine(34) in tRNA = 7-aminomethyl-7-carbaguanosine(34) in tRNA + guanine [RHEA:24104]
Member: S-adenosylmethionine:tRNA ribosyltransferase-isomerase (EC 2.4.99.17). Genes: queA (SAMN05444354_111181, A0A1H7VMV4)
  7-aminomethyl-7-carbaguanosine(34) in tRNA + S-adenosyl-L-methionine = epoxyqueuosine(34) in tRNA + adenine + L-methionine + 2 H(+) [RHEA:32155]
